A KEGG organism pathway
Organism: Streptomyces antimycoticus (Prokaryotes > Bacteria > Actinomycetota > Streptomyces)
Projected from a reference pathway through KEGG orthologs, so not all of it need apply to this organism.
Only part of this genome's gene assignments is listed here.

Genes:
- QR300_18865: DNA-directed RNA polymerase subunit alpha [K03040; EC 2.7.7.6]
- rpoB (QR300_19070): DNA-directed RNA polymerase subunit beta [K03043; EC 2.7.7.6]
- QR300_19065: DNA-directed RNA polymerase subunit beta' [K03046; EC 2.7.7.6]
- rpoZ (QR300_08515): DNA-directed RNA polymerase subunit omega [K03060; EC 2.7.7.6]

This pathway is RNA polymerase - Streptomyces antimycoticus.
KEGG pathway sant03020
Class: Genetic Information Processing > Transcription
